MapMan bin: RNA processing > organelle machinery > RNA homeostasis > plastidial mRNA stabilisation > ribonucleoprotein (CP33b)
Species: Lotus japonicus
Database: MapMan bin assignment (MapMan store resource 543)
Identifier: 16.6.3.3.4
Parent bin: RNA processing > organelle machinery > RNA homeostasis > plastidial mRNA stabilisation

Genes assigned to this bin (1):
- lotjagi2g1v0333700_lc
